Reactions with no subsystem in Saccharopolyspora erythraea NRRL 2338
Subsystem of EMBL GEMs Saccharopolyspora erythraea NRRL 2338, a genome-scale metabolic model of Saccharopolyspora erythraea NRRL 2338. It holds 23 reactions and 17 genes.

1. Alcohol dehydrogenase (ethanol, NADP) (ALCD2yi), EC 1.1.1.71
   Acetaldehyde + H+ + NADPH -> Ethanol + NADP+  (cytosol)
   Genes: SACE_RS14280 [WP_009949371_1]

2. Alcohol dehydrogenase (propanol) (ALCD3), EC 1.1.1.202
   NAD+ + 1-Propanol <-> H+ + NADH + Propanal  (cytosol)
   Genes: mdo [WP_009947190_1] or SACE_RS11610 [WP_009947200_1]

3. Arsenate reductase (thioredoxin) (ASR2), EC 1.20.4.4
   Arsenate + Reduced thioredoxin -> Arsenite + H2O + Oxidized thioredoxin  (cytosol)
   Genes: SACE_RS24810 [WP_011874617_1]

4. 3 hydroxyacyl CoA dehydratase  3 hydroxydodecanoyl CoA (ECOAH5_2)
   (S)-3-Hydroxydodecanoyl-CoA <-> H2O + Trans Dodec 2 enoyl CoA  (cytosol)
   Genes: SACE_RS29795 [WP_009944346_1]

5. NAD(P)H-flavin oxidoreductase (FLDO), EC 1.5.1.39
   Reduced FMN + NADP+ -> FMN + H+ + NADPH  (cytosol)
   Genes: SACE_RS01410 [WP_009946963_1]

6. 3 hydroxyacyl CoA dehydrogenase  acetoacetyl CoA (HACD1_2)
   Acetoacetyl-CoA + H+ + NADH <-> NAD+ + S 3 Hydroxybutyryl CoA  (cytosol)
   Genes: SACE_RS18745 [WP_009947888_1]

7. 3 hydroxyacyl CoA dehydratase  3 hydroxybutanoyl CoA (ECOAH1_2)
   S 3 Hydroxybutyryl CoA <-> Crotonoyl-CoA + H2O  (cytosol)
   Genes: SACE_RS29795 [WP_009944346_1]

8. Acetohydroxy acid isomeroreductase (KARA1i), EC 1.1.1.86
   (S)-2-Acetolactate + H+ + NADPH -> (R)-2,3-Dihydroxy-3-methylbutanoate + NADP+  (cytosol)
   Genes: ilvC [WP_009944398_1]

9. 3-ketoacyl-CoA thiolase (KAT2), EC 2.3.1.9
   3-Oxohexanoyl-CoA + CoA -> Acetyl-CoA + Butanoyl-CoA  (cytosol)
   Genes: SACE_RS04380 [WP_009944150_1] or SACE_RS35260 [WP_009951469_1]

10. Hydroxymethylglutaryl CoA synthase (ir) (HMGCOASi), EC 2.3.3.10
   Acetoacetyl-CoA + Acetyl-CoA + H2O -> CoA + H+ + Hydroxymethylglutaryl CoA  (cytosol)
   Genes: SACE_RS22160 [WP_009943563_1]

11. 3-ketoacyl-CoA thiolase (KAT3), EC 2.3.1.9
   3-Oxooctanoyl-CoA + CoA -> Acetyl-CoA + Hexanoyl-CoA (n-C6:0CoA)  (cytosol)
   Genes: SACE_RS04380 [WP_009944150_1] or SACE_RS35260 [WP_009951469_1]

12. 3-ketoacyl-CoA thiolase (KAT4), EC 2.3.1.9
   3-Oxodecanoyl-CoA + CoA -> Acetyl-CoA + Octanoyl-CoA (n-C8:0CoA)  (cytosol)
   Genes: SACE_RS04380 [WP_009944150_1] or SACE_RS35260 [WP_009951469_1]

13. 3-ketoacyl-CoA thiolase (KAT5), EC 2.3.1.9
   3-Oxododecanoyl-CoA + CoA -> Acetyl-CoA + Decanoyl-CoA (n-C10:0CoA)  (cytosol)
   Genes: SACE_RS04380 [WP_009944150_1] or SACE_RS35260 [WP_009951469_1]

14. 3-ketoacyl-CoA thiolase (KAT6), EC 2.3.1.9
   3-Oxotetradecanoyl-CoA + CoA -> Acetyl-CoA + Dodecanoyl-CoA (n-C12:0CoA)  (cytosol)
   Genes: SACE_RS04380 [WP_009944150_1] or SACE_RS35260 [WP_009951469_1]

15. 3-ketoacyl-CoA thiolase (KAT7), EC 2.3.1.9
   3-Oxohexadecanoyl-CoA + CoA -> Acetyl-CoA + Tetradecanoyl-CoA (n-C14:0CoA)  (cytosol)
   Genes: SACE_RS04380 [WP_009944150_1] or SACE_RS35260 [WP_009951469_1]

16. NADH oxidase (NOX), EC 1.6.3.3
   H+ + NADH + O2 -> Hydrogen peroxide + NAD+  (cytosol)
   Genes: lhgO [WP_009942557_1] and SACE_RS15750 [WP_009945562_1]

17. Phosphoglycerate mutase (PGM_1), EC 5.4.2.12
   3-Phospho-D-glycerate <-> D-Glycerate 2-phosphate  (cytosol)
   Genes: SACE_RS07020 [WP_009947724_1]

18. PPGKr, EC 3.1.3.9
   D-Glucose 6-phosphate + H2O -> D-Glucose + Phosphate  (cytosol)
   Genes: ppgK [WP_009947331_1]

19. SCYSSL (SCYSSL_1)
   2 Reduced glutathione + S-Sulfo-L-cysteine <-> L-Cysteine + Oxidized glutathione + H+ + Sulfite  (cytosol)

20. Cysteine lyase (nadph) (CYSLY3)
   L-Cysteine + H+ + NADPH -> L-Alanine + Hydrogen sulfide + NADP+  (cytosol)
   Genes: SACE_RS01365 [WP_011873004_1]

21. Biomass reaction (Growth)
   0.000215957 10-Formyltetrahydrofolate + 0.497466 L-Alanine + 0.000215957 S-Adenosyl-L-methionine + 0.286451 L-Arginine + 0.233442 L-Asparagine + 0.233442 L-Aspartate + 52.4155 ATP + 0.00504062 Calcium + 0.00504062 Chloride + 0.000557809 CoA + 9.68419e-05 Co2+ + 0.129292 CTP + 0.000686609 Cu2+ + 0.0886878 L-Cysteine + 0.0253397 DATP + 0.0261638 DCTP + 0.0261638 DGTP + 0.0253397 DTTP + 0.000215957 FAD + 0.00650293 Fe2+ + 0.00756142 Fe3+ + 0.254849 L-Glutamine + 0.254849 L-Glutamate + 0.59329 Glycine + 0.208303 GTP + 47.0666 H2O + 0.0917461 L-Histidine + 0.281354 L-Isoleucine + 0.189029 Potassium + 0.436303 L-Leucine + 0.332324 L-Lysine + 0.148832 L-Methionine + 0.00840103 Magnesium + 0.000215957 5,10-Methylenetetrahydrofolate + 0.000669178 Mn2+ + 9.68419e-05 Menaquinol 8 + 0.00177318 NAD+ + 0.000432883 NADP+ + 0.179414 L-Phenylalanine + 0.214074 L-Proline + 0.000215957 Pyridoxal 5'-phosphate + 0.000215957 Riboflavin + 0.208977 L-Serine + 0.004201 Sulfate + 0.000215957 5,6,7,8-Tetrahydrofolate + 0.000215957 Thiamine diphosphate + 0.245675 L-Threonine + 0.0550478 L-Tryptophan + 0.133541 L-Tyrosine + 0.0968419 Undecaprenyl-diphospho-N-acetylmuramoyl-(N-acetylglucosamine)-L-ala-D-glu-meso-2,6-diaminopimeloyl-D-ala-D-ala + 0.139553 UTP + 0.409798 L-Valine + 0.000330231 Zinc -> 52.2462 ADP + 52.2462 H+ + 52.242 Phosphate + 0.749462 Diphosphate  (cytosol)

22. Cystathionine b lyase (CYSTL_1)
   H2O + L Cystathionine -> L-Homocysteine + Ammonium + Pyruvate  (cytosol)
   Genes: SACE_RS16380 [WP_009949609_1]

23. Cystathionine b synthase (CYSTS_2)
   L-Homocysteine + L-Serine -> H2O + L Cystathionine  (cytosol)

Genes: SACE_RS14280, mdo, SACE_RS11610, SACE_RS24810, SACE_RS01365, SACE_RS16380, SACE_RS29795, SACE_RS01410, SACE_RS18745, SACE_RS22160, ilvC, SACE_RS04380, SACE_RS35260, lhgO, SACE_RS15750, SACE_RS07020, ppgK